A KEGG organism pathway
Organism: Dermabacter hominis (Prokaryotes > Bacteria > Actinomycetota > Dermabacter)
Genes are placed on KEGG's reference pathway by orthology. The organism may not use every step.

Reactions
* L-Tyrosine <=> 3-(4-Hydroxyphenyl)pyruvate. L-Tyrosine + 2-Oxoglutarate <=> 3-(4-Hydroxyphenyl)pyruvate + L-Glutamate (R00734, EC 2.6.1.1, 2.6.1.9). Catalysed by aspartate aminotransferase: CYJ49_003500; histidinol-phosphate aminotransferase: hisC (CYJ49_007485).
* 3,4-Dihydroxyphenylethyleneglycol <=> 3,4-Dihydroxymandelaldehyde. 3,4-Dihydroxyphenylethyleneglycol + NAD+ <=> 3,4-Dihydroxymandelaldehyde + NADH + H+ (R04880, EC 1.1.1.1). Catalysed by acetaldehyde dehydrogenase / alcohol dehydrogenase: adhE (CYJ49_003460).

The pathway described above: Tyrosine metabolism - Dermabacter hominis
KEGG pathway dhm00350
Class: Metabolism > Amino acid metabolism
